Organism: Actinomadura harenae. Proteins placed by automatic annotation (unreviewed entries).

Sub-pathway: malonyl-CoA from acetyl-CoA
Step 1 of 1: acetyl-CoA carboxytransferase (EC 2.1.3.15). Genes: accD (EBO15_17185, A0A3M2M0D2)
  N(6)-carboxybiotinyl-L-lysyl-[protein] + acetyl-CoA = N(6)-biotinyl-L-lysyl-[protein] + malonyl-CoA [RHEA:54728]

Pathway: malonyl-CoA biosynthesis (lipid metabolism) in Actinomadura harenae.
